# Sulfur metabolism - Acinetobacter calcoaceticus
KEGG pathway acal00920
Organism: Acinetobacter calcoaceticus (Prokaryotes > Bacteria > other Gammaproteobacteria > Acinetobacter)
Projected from a reference pathway through KEGG orthologs, so not all of it need apply to this organism.
Class: Metabolism > Energy metabolism

Cysteine biosynthesis, serine => cysteine (module M00021, complete in this genome):
1) L-Serine => O-Acetyl-L-serine. L-Serine + Acetyl-CoA <=> O-Acetyl-L-serine + CoA (R00586, EC 2.3.1.30). Catalysed by serine O-acetyltransferase: BUM88_07390, BUM88_07680.
2) O-Acetyl-L-serine + Hydrogen sulfide => L-Cysteine. O-Acetyl-L-serine + Hydrogen sulfide <=> L-Cysteine + Acetate (R00897, EC 2.5.1.47). Catalysed by cysteine synthase: BUM88_00855.

Assimilatory sulfate reduction, sulfate => H2S (module M00176, partly present):
1) Sulfate <=> Adenylyl sulfate. ATP + Sulfate <=> Diphosphate + Adenylyl sulfate (R00529, EC 2.7.7.4). Catalysed by sulfate adenylyltransferase subunit 1: BUM88_04845; sulfate adenylyltransferase subunit 2: BUM88_04840.
2) Adenylyl sulfate => 3'-Phosphoadenylyl sulfate. Reaction R00509. No gene is listed for this step.
3) 3'-Phosphoadenylyl sulfate => Sulfite. Thioredoxin + 3'-Phosphoadenylyl sulfate <=> Thioredoxin disulfide + Sulfite + Adenosine 3',5'-bisphosphate (R02021, EC 1.8.4.8). Catalysed by phosphoadenosine phosphosulfate reductase: BUM88_15990.
4) Sulfite <=> Hydrogen sulfide. Hydrogen sulfide + 3 NADP+ + 3 H2O <=> Sulfite + 3 NADPH + 3 H+ (R00858, EC 1.8.1.2). Catalysed by sulfite reductase (NADPH) flavoprotein alpha-component: BUM88_16120; sulfite reductase (NADPH) hemoprotein beta-component: BUM88_16390.

Dimethylsulfoniopropionate (DMSP) degradation, demethylation pathway, DMSP => methanethiol (module M00990, partly present):
1) S,S-Dimethyl-beta-propiothetin => 3-(Methylthio)propanoate. Reaction R10333. No gene is listed for this step.
2) 3-(Methylthio)propanoate => 3-(Methylthio)propanoyl-CoA. ATP + 3-(Methylthio)propanoate + CoA <=> AMP + Diphosphate + 3-(Methylthio)propanoyl-CoA (R10820, EC 6.2.1.44). Catalysed by 3-(methylthio)propionyl---CoA ligase: BUM88_02895.
3) 3-(Methylthio)propanoyl-CoA => 3-(Methylthio)acryloyl-CoA. 3-(Methylthio)propanoyl-CoA + Acceptor <=> 3-(Methylthio)acryloyl-CoA + Reduced acceptor (R11130, EC 1.3.99.41). Catalysed by 3-(methylsulfanyl)propanoyl-CoA dehydrogenase: BUM88_16585, BUM88_17540, BUM88_16590.
4) 3-(Methylthio)acryloyl-CoA => Methanethiol + Acetaldehyde. Reaction R10936. No gene is listed for this step.

Further reactions:
3'-Phosphoadenylyl sulfate => Adenylyl sulfate. 3'-Phosphoadenylyl sulfate + H2O <=> Adenylyl sulfate + Orthophosphate (R00508, EC 3.1.3.7). Catalysed by 3'(2'), 5'-bisphosphate nucleotidase: BUM88_08785.
O-Succinyl-L-homoserine + Hydrogen sulfide => Succinate + L-Homocysteine. O-Succinyl-L-homoserine + Hydrogen sulfide <=> L-Homocysteine + Succinate (R01288, EC 2.5.1.-). Catalysed by O-succinylhomoserine sulfhydrylase: BUM88_09050.
Hydrogen sulfide => Polysulfide. n Hydrogen sulfide + n Quinone <=> Polysulfide + n Hydroquinone (R10152, EC 1.8.5.4). Catalysed by sulfide:quinone oxidoreductase: BUM88_09210.
Thiosulfate => Sulfite. Thiosulfate + Cyanide ion <=> Sulfite + Thiocyanate (R01931, EC 2.8.1.1). Catalysed by thiosulfate/3-mercaptopyruvate sulfurtransferase: BUM88_19095.
L-Homoserine => O-Succinyl-L-homoserine. Succinyl-CoA + L-Homoserine <=> CoA + O-Succinyl-L-homoserine (R01777, EC 2.3.1.46). Catalysed by homoserine O-acetyltransferase/O-succinyltransferase: BUM88_02325.
Taurine => Sulfite. Taurine + 2-Oxoglutarate + Oxygen <=> Sulfite + Aminoacetaldehyde + Succinate + CO2 (R05320, EC 1.14.11.17). Catalysed by taurine dioxygenase: BUM88_07585.
Alkanesulfonate => Sulfite. Alkanesulfonate + Reduced FMN + Oxygen <=> Aldehyde + FMN + Sulfite + H2O (R07210, EC 1.14.14.5). Catalysed by FMN reductase: BUM88_18700; alkanesulfonate monooxygenase: BUM88_09720, BUM88_09775, BUM88_09820, BUM88_09855, BUM88_00060.
Dimethyl sulfone => Methanesulfonic acid. Dimethyl sulfone + 2 Reduced FMN + 2 Oxygen <=> Methanesulfonic acid + Formaldehyde + 2 FMN + 2 H2O (R10203, EC 1.14.14.35). Catalysed by dimethylsulfone monooxygenase: BUM88_18705.
Methanesulfonic acid => Sulfite. Methanesulfonic acid + Reduced FMN + Oxygen <=> FMN + Sulfite + H2O + Formaldehyde (R10206, EC 1.14.14.34, 1.14.14.5). Catalysed by FMN reductase: BUM88_18700; alkanesulfonate monooxygenase: BUM88_09720, BUM88_09775, BUM88_09820, BUM88_09855, BUM88_00060.

Other genes on the map:
BUM88_14820: ABC transporter permease [K02048]
BUM88_18020: ABC transporter permease [K23163]
BUM88_14830: sulfate ABC transporter permease subunit CysT [K02046]
BUM88_14835: sulfate ABC transporter permease subunit CysW [K02047]
BUM88_14840: sulfate ABC transporter ATP-binding protein [K02045; EC 7.3.2.3]
BUM88_07570: taurine ABC transporter substrate-binding protein [K15551]
BUM88_07580: taurine transporter subunit [K15552]
tauB (BUM88_07575): taurine transporter ATP-binding subunit [K10831; EC 7.6.2.7]
BUM88_09815: nitrate ABC transporter substrate-binding protein [K15553]
BUM88_00065: aliphatic sulfonate ABC transporter substrate-binding protein [K15553]
BUM88_00070: sulfonate ABC transporter substrate-binding protein [K15553]
BUM88_12230: sulfonate ABC transporter substrate-binding protein [K15553]
BUM88_09255: nitrate ABC transporter substrate-binding protein [K15553]
BUM88_09805: ABC transporter permease [K15554]
BUM88_09810: ABC transporter permease [K15554]
BUM88_00055: ABC transporter permease [K15554]
BUM88_12235: ABC transporter permease [K15554]
BUM88_09260: ABC transporter permease [K15554]
BUM88_09800: sulfonate ABC transporter ATP-binding protein [K15555; EC 7.6.2.14]
ssuB (BUM88_00050): aliphatic sulfonate ABC transporter ATP-binding protein [K15555; EC 7.6.2.14]
BUM88_09265: sulfonate ABC transporter ATP-binding protein [K15555; EC 7.6.2.14]

Modules complete in this genome:
Cysteine biosynthesis, serine => cysteine (M00021)
